Organism: Oryza sativa ssp. indica
Source: MapMan bin assignment (PLAZA 5.0)

Component E1 (2):
OsR498G0715021500.01, OsR498G0408432700.01

Component E2 (2):
OsR498G0407860000.01 OsR498G0408449100.01

Dihydrolipoamide component E3 (2):
OsR498G0100835400.01, OsR498G0509787700.01

MapMan bin: Cellular respiration > tricarboxylic acid cycle > 2-oxoglutarate dehydrogenase complex
Identifier: 2.3.4
Parent bin: Cellular respiration > tricarboxylic acid cycle
Child terms with annotated genes: Cellular respiration > tricarboxylic acid cycle > 2-oxoglutarate dehydrogenase complex > component E1 (2); Cellular respiration > tricarboxylic acid cycle > 2-oxoglutarate dehydrogenase complex > component E2 (2); Cellular respiration > tricarboxylic acid cycle > 2-oxoglutarate dehydrogenase complex > dihydrolipoamide dehydrogenase component E3 (2)
